Malonyl-CoA biosynthesis in Aphanomyces invadans

Class: Lipid metabolism. Proteins placed by automatic annotation (unreviewed entries).

Sub-pathway: malonyl-CoA from acetyl-CoA
Step 1 of 1: biotin carboxylase (EC 6.3.4.14); acetyl-CoA carboxylase (EC 6.4.1.2). Genes: DYB32_001728 (A0A3R6WRL0)
  N(6)-biotinyl-L-lysyl-[protein] + hydrogencarbonate + ATP = N(6)-carboxybiotinyl-L-lysyl-[protein] + ADP + phosphate + H(+) [RHEA:13501]
  hydrogencarbonate + acetyl-CoA + ATP = malonyl-CoA + ADP + phosphate + H(+) [RHEA:11308]
